EMBL GEMs Gemmobacter aquatilis DSM 3857: Exchange and demand reactions
Organism: Gemmobacter aquatilis DSM 3857
163 reactions.

Boundary reactions, extracellular space, both ways: D-Glucose; H2O; 2',3'-Cyclic AMP; 2',3'-Cyclic CMP; 2',3'-Cyclic GMP; 2',3'-Cyclic UMP; 2-Dehydro-D-gluconate; H+; 2-Phosphoglycolate; L-Leucine; 3'-AMP; 3'-cmp; 3'-GMP; 3 Hydroxyphenylacetic acid; 3-Methylbutanoic acid; L-alanine-D-glutamate-meso-2,6-diaminoheptanedioate; 3'-UMP; 4-Hydroxybenzaldehyde; Chloride; L-alanine-D-glutamate-meso-2,6-diaminoheptanedioate-D-alanine; Dextrin; Acetaldehyde; Acetate; Phosphate; Ammonium; Agmatine; 2-Oxoglutarate; L-Malate; L-Asparagine; L-Cysteine; D-Alanine; L-Glutamine; Glycine; L-Threonine; L-Arginine; Allantoin; Cys-Gly; Maltose; N-Acetyl-D-glucosamine(anhydrous)N-Acetylmuramic acid; D Arabinose; Fe3+; L-Lysine; Ornithine; L-Aspartate; Potassium; L-Proline; Methanol; R R 2 3 Butanediol; Butanesulfonate; Butanesulfonate; Butyrate (n-C4:0); Benzaldehyde; Benzoate; Calcium; Choline sulfate; Citrate; Magnesium; Mn2+; Co2+; Zinc; Succinate; Formate; Oxalate; CO2; Cu2+; O2; L-Glutamate; Diacetyl; Decanoate (n-C10:0); 2-Dehydro-3-deoxy-D-gluconate; D-Lactate; Deoxyribose; 1-deoxy-D-xylulose; Ethanesulfonate; Ethanesulfonate; Ethanol; H2; Fe2+; Enterochelin; Fe-enterobactin; D-Fructose; Fumarate; Sn-Glycero-3-phosphoethanolamine; D-Galactose; Beta D-Galactose; D-Galactonate; D-Galactarate; Galactitol; D-Glucuronate; Glycine betaine; Glycerol; Guanosine; Guanine; Carbonic acid; Hydrogen sulfide; Hexanesulfonate; L-Histidine; 4-Hydroxyphenylacetate; Hypoxanthine; Hexanoate (n-C6:0); Taurine; Isobutyrate; Indole 3 acetaldehyde; L-Isoleucine; Myo-Inositol; Isethionic acid; Isethionate; KDO(2)-lipid IV(A); D-Malate; Maltoheptaose; Two linked disacharide pentapeptide murein units (uncrosslinked, middle of chain); Two disacharide linked murein units, pentapeptide crosslinked tetrapeptide (A2pm->D-ala) (middle of chain); Three disacharide linked murein units (pentapeptide crosslinked tetrapeptide (A2pm->D-ala) tetrapeptide corsslinked tetrapeptide (A2pm->D-ala)) (middle of chain); Two disacharide linked murein units, tetrapeptide corsslinked tetrapeptide (A2pm->D-ala) (middle of chain); Three disacharide linked murein units (tetrapeptide crosslinked tetrapeptide (A2pm->D-ala) & tetrapeptide corsslinked tetrapeptide (A2pm->D-ala)) (middle of chain); Two linked disacharide pentapeptide and tetrapeptide murein units (uncrosslinked, middle of chain); Two linked disacharide tetrapeptide murein units (uncrosslinked, middle of chain); Two linked disacharide tetrapeptide and tripeptide murein units (uncrosslinked, middle of chain); Two linked disacharide pentapeptide and tripeptide murein units (uncrosslinked, middle of chain); L-Methionine; Molybdate; Methanesulfonate; Nitrite; Nitrate; Nitric oxide; Oxaloacetate; Undecaprenyl diphosphate galactose-rhamnose-mannose-abequose-acetyl; Octanoate (n-C8:0); Orotate; Phenylacetic acid; Phthiocerol dimycocerosate A (Mtb); Propionate (n-C3:0); L-Prolinylglycine; Putrescine; Pyridoxamine; Pyridoxine; Pyruvate; Sulfate; L-Valine; Spermidine; D-Ribose; L-Rhamnose; D-Sorbitol; Shikimate; Sulfite; Sulfur; Sucrose; Sulfoacetate; Sulfoacetate; L-tartrate.

Boundary reactions, extracellular space, both ways: Toluene; Trehalose; Thiosulfate; Uracil; Xanthine; D-Xylose.

Boundary reactions, cytosol, leaves the system: 2-Octaprenyl-6-hydroxyphenol; 4-Hydroxy-benzyl alcohol; 5'-deoxyribose; Bis-molybdopterin guanine dinucleotide; Heme O; Lipoate (protein bound); Siroheme.